[NiFe] hydrogenase maturation in Shewanella fodinae

Class: Protein modification. Proteins placed by automatic annotation (unreviewed entries).

Member. Genes: EDC91_11927 (A0A4R2FIZ3)
  C-terminal L-cysteinyl-[HypE protein] + carbamoyl phosphate + ATP + H2O = C-terminal S-carboxamide-L-cysteinyl-[HypE protein] + AMP + phosphate + diphosphate + H(+) [RHEA:55636]
